Alpha-ribazole biosynthesis in Pseudobacter ginsenosidimutans

Class: Nucleoside biosynthesis. Proteins placed by automatic annotation (unreviewed entries).

Sub-pathway: alpha-ribazole from 5,6-dimethylbenzimidazole
Step 1 of 2: nicotinate-nucleotide--dimethylbenzimidazole phosphoribosyltransferase (EC 2.4.2.21). Genes: cobT (EV199_4230, A0A4V2F141)
  5,6-dimethylbenzimidazole + nicotinate beta-D-ribonucleotide = alpha-ribazole 5'-phosphate + nicotinate + H(+) [RHEA:11196]
